Viral life cycle - HIV-1 - Microbacter sp. GSS18
KEGG pathway mica03250
Organism: Microbacter sp. GSS18 (Prokaryotes > Bacteria > Bacteroidota > Microbacter)
The steps and any description are KEGG's general ones. This genome's genes are matched to them by orthology.
Class: Genetic Information Processing > Information processing in viruses

Genes
* P0L94_14260: peptidylprolyl isomerase [K03767; EC 5.2.1.8]
